Thiamine diphosphate biosynthesis in Algibacter luteus

Class: Cofactor biosynthesis. Proteins placed by automatic annotation (unreviewed entries).

Sub-pathway: thiamine diphosphate from thiamine phosphate
Step 1 of 1: thiamine-phosphate kinase (EC 2.7.4.16). Genes: thiL (SAMN05216261_0694, A0A1M6AYS9)
  thiamine phosphate + ATP = thiamine diphosphate + ADP [RHEA:15913]
